Organism: Drosophila navojoa. Proteins placed by automatic annotation (unreviewed entries).

Sub-pathway: malonyl-CoA from acetyl-CoA
Step 1 of 1: biotin carboxylase (EC 6.3.4.14); acetyl-CoA carboxylase (EC 6.4.1.2). Genes: AWZ03_006518 (A0A484BH49)
  N(6)-biotinyl-L-lysyl-[protein] + hydrogencarbonate + ATP = N(6)-carboxybiotinyl-L-lysyl-[protein] + ADP + phosphate + H(+) [RHEA:13501]
  hydrogencarbonate + acetyl-CoA + ATP = malonyl-CoA + ADP + phosphate + H(+) [RHEA:11308]

Pathway: malonyl-CoA biosynthesis (lipid metabolism) in Drosophila navojoa.
